L-lysine biosynthesis via DAP pathway in Alloscardovia macacae

Class: Amino-acid biosynthesis. Proteins placed by automatic annotation (unreviewed entries).

Sub-pathway: (S)-tetrahydrodipicolinate from L-aspartate
Step 1 of 4: aspartate kinase (EC 2.7.2.4). Genes: ALMA_1068 (A0A1Y2SW45)
  L-aspartate + ATP = 4-phospho-L-aspartate + ADP [RHEA:23776]
Step 2 of 4: aspartate-semialdehyde dehydrogenase (EC 1.2.1.11). Genes: asd (ALMA_1066, A0A261F3Y2)
  L-aspartate 4-semialdehyde + phosphate + NADP(+) = 4-phospho-L-aspartate + NADPH + H(+) [RHEA:24284]
Step 3 of 4: 4-hydroxy-tetrahydrodipicolinate synthase (EC 4.3.3.7). Genes: dapA (ALMA_0699, A0A1Y2T1Q9)
  L-aspartate 4-semialdehyde + pyruvate = (2S,4S)-4-hydroxy-2,3,4,5-tetrahydrodipicolinate + H2O + H(+) [RHEA:34171]
Step 4 of 4: 4-hydroxy-tetrahydrodipicolinate reductase (EC 1.17.1.8). Genes: dapB (ALMA_0698, A0A261F523)
  (S)-2,3,4,5-tetrahydrodipicolinate + NADP(+) + H2O = (2S,4S)-4-hydroxy-2,3,4,5-tetrahydrodipicolinate + NADPH + H(+) [RHEA:35331]
  (S)-2,3,4,5-tetrahydrodipicolinate + NAD(+) + H2O = (2S,4S)-4-hydroxy-2,3,4,5-tetrahydrodipicolinate + NADH + H(+) [RHEA:35323]

Sub-pathway: LL-2,6-diaminopimelate from (S)-tetrahydrodipicolinate (succinylase route)
Step 1 of 3: 2,3,4,5-tetrahydropyridine-2,6-dicarboxylate N-succinyltransferase (EC 2.3.1.117). Genes: dapD (ALMA_0434, A0A261F6V9)
  (S)-2,3,4,5-tetrahydrodipicolinate + succinyl-CoA + H2O = (S)-2-succinylamino-6-oxoheptanedioate + CoA [RHEA:17325]

Sub-pathway: DL-2,6-diaminopimelate from LL-2,6-diaminopimelate
Step 1 of 1: diaminopimelate epimerase (EC 5.1.1.7). Genes: dapF (ALMA_1503, A0A261F275)
  (2S,6S)-2,6-diaminopimelate = meso-2,6-diaminopimelate [RHEA:15393]

Sub-pathway: L-lysine from DL-2,6-diaminopimelate
Step 1 of 1: diaminopimelate decarboxylase (EC 4.1.1.20). Genes: lysA (ALMA_0471, A0A261F6K1)
  meso-2,6-diaminopimelate + H(+) = L-lysine + CO2 [RHEA:15101]
